One subsystem of EMBL GEMs Haloactinobacterium album DSM 21368, a genome-scale metabolic model of Haloactinobacterium album DSM 21368: 3 reactions and 1 gene.
The model file names no subsystems; reactions are grouped by the subsystem or pathway that their identifiers have in BiGG, VMH, KEGG or MetaCyc, so a group may be only a fragment of its pathway.

reaction | equation | compartment | EC | gene rule | PMID
FMN reductase  NADPH dependent | FMN + H+ + NADPH → NADP+ + Flavin mononucleotide reduced | cytosol | - | - | -
NADH dehydrogenase  Menaquinone 7  no proton | H+ + NADH + Menaquinone 7 → NAD+ + Menaquinol 7 | cytosol | - | WP_089774848.1 | -
Nitrate reductase | 2 H+ [cytosol] + Nitrate [cytosol] + Menaquinol 7 [cytosol] → H2O [cytosol] + Nitrite [cytosol] + 2 H+ [extracellular space] + Menaquinone 7 [cytosol] | several | - | - | -

Subsystem: Membrane bioenergetics